A KEGG organism pathway
Organism: Ornithorhynchus anatinus (platypus) (Eukaryotes > Animals > Mammals > Monotremata)
Projected from a reference pathway through KEGG orthologs, so not all of it need apply to this organism.

## Interactions and regulation (reference wiring, genes placed by orthology)
Key: -> activation, -| inhibition, => induced expression, =| repressed expression, --- binding, -+- dissociation, ..> indirect effect, -/- lost interaction, ... state change.
TLR2 -> MYD88
MYD88 -> IRAK4/IRAK1
IRAK4/IRAK1 -> TAB1/TAB2
NFKB1/RELA -+- NFKBIB/NFKBIA/NFKBIE
NFKB1/RELA => TNF; IL6
FAS -> FADD
FADD -> CASP8/100087835 [CASP8]
CASP8/100087835 [CASP8] -> CASP3; BID
BID -> BAX/BAK1
BAX/BAK1 -> 100077443 [CYC] (indirect effect)
100077443 [CYC] -> APAF1
APAF1 -> CASP9
CASP9 -> CASP3
EIF2AK2 -> FADD
RIGI -> 103169896 [MAVS]
103169896 [MAVS] -> the complex of TRAF6 + MAP3K7 + TAB1/TAB2; TRAF3
the complex of TRAF6 + MAP3K7 + TAB1/TAB2 -> CHUK/IKBKB/IKBKG (phosphorylation)
CHUK/IKBKB/IKBKG phosphorylates NFKBIB/NFKBIA/NFKBIE
TRAF3 -> the complex of TBK1 + IKBKE
the complex of TBK1 + IKBKE -> IRF7; IRF3 (phosphorylation)
IRF3 => IFN3; IFNB1
IRF7 => IFN3; IFNB1
IFN3/IFNB1 -> IFNAR1/IFNAR2
IFNAR1/IFNAR2 -> JAK1; TYK2
JAK1 -> the complex of STAT1 + STAT2 + IRF9
the complex of STAT1 + STAT2 + IRF9 => EIF2AK2; IRF7; 103170563 [CXCL10]/103170573 [CXCL10]; ISG15
TYK2 -> the complex of STAT1 + STAT2 + IRF9
the complex of TAP1/TAP2 + TAPBP --- the complex of PDIA3 + CALR/100091528 [CALR]
the complex of PDIA3 + CALR/100091528 [CALR] --- 100078585 [MHC1] group (100078585 [MHC1], 100085024 [MHC1], 100086501 [MHC1], 100086751 [MHC1], 100091425 [MHC1], 100093248 [MHC1], 114805429 [MHC1], 103169177 [MHC1], 103167834 [MHC1], 100529072 [MHC1], 100089934 [MHC1], 100093242 [MHC1], 114818227 [MHC1], 103166556 [MHC1], 100078249 [MHC1])
100078585 [MHC1] group --- B2M
the complex of SIN3A + SAP30/SAP30L + CIRSR + NCOR2 + HDAC2/HDAC1 -| RBPJ/RBPJL
RBPJ/RBPJL => 100084581 [CR2]; HES1/HES4; FCER2; RUNX3; MYC
USP7 -> TP53
TP53 => CDKN1A; GADD45A; BAX; BAK1; DDB2; POLK
TRAF3/TRAF5 -> PIK3CB group (PIK3CB, PIK3CA, PIK3CD, PIK3R2, PIK3R3, PIK3R1); MAP3K14 (indirect effect)
MAP3K14 -> CHUK (phosphorylation)
CHUK -> RELB/NFKB2 (phosphorylation)
RELB/NFKB2 => FCER2; ENTPD3 group (ENTPD3, ENTPD1, 103168734 [ENTPD1_3_8], 114807825 [ENTPD1_3_8]); CD40; CD44; ITGAL; VIM; TNFAIP3; BCL2
PIK3CB group -> Phosphatidylinositol-3,4,5-trisphosphate
Phosphatidylinositol-3,4,5-trisphosphate -> AKT3/AKT1/AKT2
NFKB1/RELA => FCER2; ENTPD3 group; CD40; CD44; ITGAL; VIM; TNFAIP3; BCL2
MDM2 -| TP53 (ubiquitination)
TRADD -> MAP3K14 (indirect effect)
TRADD -> the complex of TRAF6 + TAB1/TAB2 + MAP3K7; the complex of TRAF2/100681066 [TRAF2] + RIPK1/114805391 [RIPK1]
the complex of TRAF2/100681066 [TRAF2] + RIPK1/114805391 [RIPK1] -> MAP2K3/MAP2K6
MAP2K3/MAP2K6 -> MAPK13 group (MAPK13, MAPK11, MAPK14, MAPK12) (phosphorylation)
MAP3K7 -> CHUK/IKBKB/IKBKG; MAP2K4/MAP2K7 (phosphorylation)
MAP2K4/MAP2K7 -> MAPK9/MAPK8/MAPK10 (phosphorylation)
NEDD4 -| LYN; SYK/103167269 [SYK] (ubiquitination)
SYK/103167269 [SYK] -> PIK3CB group
PIK3CB group -> RAC1
LYN -> PIK3CB group
JAK3 -> the complex of STAT1 + STAT3
SKP2 -| CDKN1B (ubiquitination)
CDKN1B -| the complex of CDK6 + CCND1/CCND2/CCND3; the complex of CDK2 + CCNA1 group (CCNA1, CCNA2, CCNE2, CCNE1)
the complex of CDK2 + CCNA1 group phosphorylates RB1
RB1 -+- E2F1/E2F2/E2F3
the complex of CDK6 + CCND1/CCND2/CCND3 phosphorylates RB1
CDKN1A -| the complex of CDK6 + CCND1/CCND2/CCND3; the complex of CDK2 + CCNA1 group
SKP2 -> RB1 (ubiquitination)
103166634 [IGH] -> LYN; SYK/103167269 [SYK]
SYK/103167269 [SYK] -> the complex of BTK + BLNK
SYK/103167269 [SYK] -> SYK/103167269 [SYK] (indirect effect)
the complex of BTK + BLNK -> PLCG2
PLCG2 -> D-myo-Inositol 1,4,5-trisphosphate
LYN -> the complex of BTK + BLNK
LYN -> LYN (indirect effect)

## Genes
100084581: complement receptor type 2-like [K04012]
CD19 (107546899): B-lymphocyte antigen CD19 [K06465]
ORAN-DRA (100079322): MHC class II DR alpha [K06752]
100088072: h-2 class II histocompatibility antigen [K06752]
100088053: HLA class II histocompatibility antigen, DR beta 5 chain [K06752]
114807636: class II histocompatibility antigen, M beta 1 chain [K06752]
114807666: HLA class II histocompatibility antigen, DM alpha chain [K06752]
103166389: RLA class II histocompatibility antigen, DP alpha-1 chain-like isoform X1 [K06752]
TLR2 (100081248): toll-like receptor 2-like [K10159]
MYD88 (100077067): myeloid differentiation primary response protein MyD88-like [K04729]
IRAK4 (100093279): interleukin-1 receptor-associated kinase 4-like [K04733; EC 2.7.11.1]
IRAK1 (100077683): interleukin-1 receptor-associated kinase 1-like [K04730; EC 2.7.11.1]
TRAF6 (100077058): TNF receptor-associated factor 6-like [K03175; EC 2.3.2.27]
TAB1 (100091969): TGF-beta-activated kinase 1 and MAP3K7-binding protein 1-like [K04403]
TAB2 (100074866): TGF-beta-activated kinase 1 and MAP3K7-binding protein 2-like [K04404]
MAP3K7 (100076229): mitogen-activated protein kinase kinase kinase 7 [K04427; EC 2.7.11.25]
CHUK (100082351): conserved helix-loop-helix ubiquitous kinase [K04467; EC 2.7.11.10]
IKBKB (100078925): inhibitor of kappa light polypeptide gene enhancer in B-cells, kinase beta [K07209; EC 2.7.11.10]
IKBKG (100073613): NF-kappa-B essential modulator-like [K07210]
NFKBIA (100090081): NF-kappa-B inhibitor alpha-like [K04734]
NFKB1 (100083819): nuclear factor NF-kappa-B p105 subunit-like [K02580]
RELA (100074633): transcription factor p65-like [K04735]
TNF (100085643): tumor necrosis factor-like [K03156]
IL6 (100083298): interleukin-6-like [K05405]
RIGI (100078060): DEAD (Asp-Glu-Ala-Asp) box polypeptide 58 [K12646; EC 5.6.2.6]
103169896: mitochondrial antiviral-signaling protein [K12648]
TRAF3 (100075919): TNF receptor-associated factor 3 [K03174]
TBK1 (100076520): TANK-binding kinase 1 [K05410; EC 2.7.11.10]
IKBKE (100077063): inhibitor of kappa light polypeptide gene enhancer in B-cells, kinase epsilon [K07211; EC 2.7.11.10]
IRF7 (103167211): interferon regulatory factor 7 [K09447]
IRF3 (114814621): interferon regulatory factor 3 [K05411]
IFN3 (100075323): type I interferon 3 [K05414]
IFNB1 (100082925): type I interferon 6 [K05415]
IFNAR1 (100083477): interferon alpha/beta receptor 1-like [K05130]
IFNAR2 (103170687): interferon alpha/beta receptor 2 [K05131]
JAK1 (100082981): tyrosine-protein kinase JAK1 isoform X1 [K11217; EC 2.7.10.2]
TYK2 (100681576): LOW QUALITY PROTEIN: non-receptor tyrosine-protein kinase TYK2 [K11219; EC 2.7.10.2]
STAT1 (100087266): signal transducer and activator of transcription 1-like [K11220]
STAT2 (100087549): signal transducer and activator of transcription 2-like [K11221]
IRF9 (103165236): interferon regulatory factor 9 [K04693]
EIF2AK2 (100077821): interferon-induced [K16195; EC 2.7.11.1]
103170563: C-X-C motif chemokine 10 [K12671]
103170573: C-X-C motif chemokine 10 [K12671]
ISG15 (114809060): ubiquitin-like protein ISG15 [K12159]
FAS (103165091): tumor necrosis factor receptor superfamily member 6 isoform X1 [K04390]
FADD (100075638): protein FADD-like [K02373]
CASP8 (100082949): caspase-8-like [K04398; EC 3.4.22.61]
100087835: caspase-8-like [K04398; EC 3.4.22.61]
BID (100088569): uncharacterized LOC100088569 [K04726]
BCL2L11 (100073859): uncharacterized LOC100073859 [K16341]
BCL2 (114807635): apoptosis regulator Bcl-2 [K02161]
BAX (114814649): apoptosis regulator BAX isoform X1 [K02159]
BAK1 (114813317): bcl-2 homologous antagonist/killer isoform X1 [K14021]
100077443: cytochrome c-like [K08738]
APAF1 (100073402): apoptotic peptidase activating factor 1 [K02084]
CASP9 (100092345): caspase-9-like [K04399; EC 3.4.22.62]
CASP3 (100087105): caspase-3-like [K02187; EC 3.4.22.56]
CD3E (103164647): T-cell surface glycoprotein CD3 epsilon chain [K06451]
CD3G (100090795): T-cell surface glycoprotein CD3 gamma chain-like [K06452]
100090811: T-cell surface glycoprotein CD3 delta chain [K06450]
CD247 (100082718): uncharacterized LOC100082718 [K06453]
PSMC2 (100076569): 26S protease regulatory subunit 7-like [K03061]
PSMC1 (100088021): 26S protease regulatory subunit 4-like [K03062]
PSMC4 (100088836): 26S protease regulatory subunit 6B-like [K03063]
PSMC6 (100093302): 26S protease regulatory subunit 10B-like [K03064]
PSMC3 (100080509): 26S protease regulatory subunit 6A-like [K03065]
PSMC5 (114815139): 26S proteasome regulatory subunit 8 [K03066]
PSMD2 (100076043): 26S proteasome non-ATPase regulatory subunit 2-like [K03028]
PSMD1 (100077344): 26S proteasome non-ATPase regulatory subunit 1-like [K03032]
PSMD3 (100080824): 26S proteasome non-ATPase regulatory subunit 3 [K03033]
PSMD12 (100079412): 26S proteasome non-ATPase regulatory subunit 12-like [K03035]
PSMD11 (103166362): 26S proteasome non-ATPase regulatory subunit 11 [K03036]
PSMD6 (100092874): 26S proteasome non-ATPase regulatory subunit 6-like [K03037]
PSMD7 (100078921): 26S proteasome non-ATPase regulatory subunit 7-like [K03038]
PSMD13 (100092761): 26S proteasome non-ATPase regulatory subunit 13-like [K03039]
PSMD14 (100077210): 26S proteasome non-ATPase regulatory subunit 14-like [K03030]
PSMD8 (100073491): 26S proteasome non-ATPase regulatory subunit 8-like [K03031]
ADRM1 (100074418): proteasomal ubiquitin receptor ADRM1 isoform X1 [K06691]
SEM1 (100093442): 26S proteasome complex subunit DSS1-like [K10881]
TAP1 (100088116): antigen peptide transporter 1 [K05653; EC 7.4.2.14]
TAP2 (100529066): transporter 2, ATP-binding cassette, sub-family B (MDR/TAP) [K05654; EC 7.4.2.14]
TAPBP (114807670): tapasin [K08058]
PDIA3 (100088193): protein disulfide-isomerase A3-like [K08056; EC 5.3.4.1]
100091528: calreticulin [K08057]
CALR (120638088): calreticulin [K08057]
100078585: MHC class I-2 antigen [K06751]
100085024: RT1 class I histocompatibility antigen [K06751]
100086501: zinc-alpha-2-glycoprotein-like [K06751]
100086751: RT1 class I histocompatibility antigen [K06751]
100091425: h-2 class I histocompatibility antigen [K06751]
100093248: RLA class I histocompatibility antigen [K06751]
114805429: zinc-alpha-2-glycoprotein-like isoform X1 [K06751]
103169177: zinc-alpha-2-glycoprotein-like [K06751]
103167834: major histocompatibility complex class I-related gene protein-like [K06751]
100529072: MHC class I-1 antigen precursor [K06751]
100089934: H-2 class I histocompatibility antigen, Q10 alpha chain-like [K06751]
100093242: class I histocompatibility antigen, Non-RT1.A alpha-1 chain-like isoform X1 [K06751]
114818227: class I histocompatibility antigen, F10 alpha chain-like [K06751]
103166556: zinc-alpha-2-glycoprotein-like [K06751]
100078249: HLA class I histocompatibility antigen [K06751]
B2M (791104): beta-2-microglobulin [K08055]
SNW1 (100073600): SNW domain containing 1 [K06063]
SIN3A (100081304): paired amphipathic helix protein Sin3a [K11644]
HDAC2 (100093591): histone deacetylase 2-like [K06067; EC 3.5.1.98]
HDAC1 (100078158): histone deacetylase 1 isoform X1 [K06067; EC 3.5.1.98]
NCOR2 (100074498): nuclear receptor corepressor 2 isoform X1 [K06065]
SAP30 (100075515): LOW QUALITY PROTEIN: histone deacetylase complex subunit SAP30 [K19202]
SAP30L (100076901): histone deacetylase complex subunit SAP30L [K19202]
CIRSR (100084368): corepressor interacting with RBPJ 1-like [K06066]
RBPJ (100083614): suppressor of hairless protein homolog [K06053]
RBPJL (100087009): recombining binding protein suppressor of hairless-like protein [K06053]
HES1 (100081083): transcription factor HES-1-A-like [K06054]
HES4 (114812014): transcription factor HES-4 isoform X1 [K06054]
FCER2 (103168129): low affinity immunoglobulin epsilon Fc receptor isoform X1 [K06468]
RUNX3 (100093473): runt-related transcription factor 3 [K09279]
MYC (100079391): myc proto-oncogene protein-like [K04377]
USP7 (100074824): ubiquitin carboxyl-terminal hydrolase 7 isoform X1 [K11838; EC 3.4.19.12]
MDM2 (100080712): E3 ubiquitin-protein ligase Mdm2-like [K06643; EC 2.3.2.27]
TP53 (100092821): cellular tumor antigen p53 [K04451]
CDKN1A (114813305): cyclin-dependent kinase inhibitor 1 [K06625]
GADD45A (100081893): growth arrest and DNA damage-inducible protein GADD45 alpha-like [K04402]
DDB2 (100088212): DNA damage-binding protein 2-like [K10140]
POLK (100077423): polymerase (DNA directed) kappa [K03511; EC 2.7.7.7]
TRAF5 (100078367): TNF receptor-associated factor 5 [K09849]
PIK3CB (100086270): phosphatidylinositol-4,5-bisphosphate 3-kinase, catalytic subunit beta [K00922; EC 2.7.1.153]
PIK3CA (100073788): phosphatidylinositol-4 [K00922; EC 2.7.1.153]
PIK3CD (100074273): phosphatidylinositol 4,5-bisphosphate 3-kinase catalytic subunit delta isoform isoform X1 [K00922; EC 2.7.1.153]
PIK3R2 (100080187): phosphoinositide-3-kinase, regulatory subunit 2 (beta) [K02649]
PIK3R3 (100082075): phosphatidylinositol 3-kinase regulatory subunit gamma-like [K02649]
PIK3R1 (103167126): phosphatidylinositol 3-kinase regulatory subunit alpha [K02649]
AKT3 (100083320): RAC-gamma serine/threonine-protein kinase-like [K04456; EC 2.7.11.1]
AKT1 (100081473): RAC-alpha serine/threonine-protein kinase-like [K04456; EC 2.7.11.1]
AKT2 (100090267): RAC-beta serine/threonine-protein kinase isoform X2 [K04456; EC 2.7.11.1]
MAP3K14 (100085554): mitogen-activated protein kinase kinase kinase 14-like [K04466; EC 2.7.11.25]
RELB (114812073): LOW QUALITY PROTEIN: transcription factor RelB [K09253]
NFKB2 (100079514): nuclear factor NF-kappa-B p100 subunit-like [K04469]
TRADD (100079508): tumor necrosis factor receptor type 1-associated DEATH domain protein-like [K03171]
NFKBIB (114812052): NF-kappa-B inhibitor beta [K02581]
NFKBIE (100083673): NF-kappa-B inhibitor epsilon-like [K05872]
MAP2K4 (100091407): dual specificity mitogen-activated protein kinase kinase 4-like [K04430; EC 2.7.12.2]
MAP2K7 (100089737): dual specificity mitogen-activated protein kinase kinase 7 isoform X3 [K04431; EC 2.7.12.2]
MAPK9 (100073424): mitogen-activated protein kinase 9 [K04440; EC 2.7.11.24]
MAPK8 (100076033): mitogen-activated protein kinase 8 [K04440; EC 2.7.11.24]
MAPK10 (100082590): uncharacterized LOC100082590 [K04440; EC 2.7.11.24]
TRAF2 (100681935): TNF receptor-associated factor 2 isoform X1 [K03173; EC 2.3.2.27]
100681066: TNF receptor-associated factor 2-like [K03173; EC 2.3.2.27]
RIPK1 (100079746): receptor-interacting serine/threonine-protein kinase 1-like [K02861; EC 2.7.11.1]
114805391: receptor-interacting serine/threonine-protein kinase 1-like isoform X1 [K02861; EC 2.7.11.1]
MAP2K3 (100080734): dual specificity mitogen-activated protein kinase kinase 3-like [K04432; EC 2.7.12.2]
MAP2K6 (100078394): dual specificity mitogen-activated protein kinase kinase 6-like [K04433; EC 2.7.12.2]
MAPK13 (100078507): mitogen-activated protein kinase 13-like [K04441; EC 2.7.11.24]
MAPK11 (100091330): mitogen-activated protein kinase 11-like [K04441; EC 2.7.11.24]
MAPK14 (100092264): mitogen-activated protein kinase 14 isoform X1 [K04441; EC 2.7.11.24]
MAPK12 (100093026): mitogen-activated protein kinase 12-like [K04441; EC 2.7.11.24]
ENTPD3 (100078824): ectonucleoside triphosphate diphosphohydrolase 3 [K01510; EC 3.6.1.5]
ENTPD1 (100086706): ectonucleoside triphosphate diphosphohydrolase 1 [K01510; EC 3.6.1.5]
103168734: ectonucleoside triphosphate diphosphohydrolase 8-like [K01510; EC 3.6.1.5]
114807825: ectonucleoside triphosphate diphosphohydrolase 8-like [K01510; EC 3.6.1.5]
CD40 (114806068): tumor necrosis factor receptor superfamily member 5 [K03160]
CD44 (100076581): CD44 antigen-like [K06256]
ITGAL (100090742): integrin alpha-L isoform X1 [K05718]
VIM (100092512): vimentin [K07606]
TNFAIP3 (100075332): tumor necrosis factor, alpha-induced protein 3 [K11859; EC 3.4.19.12]
JAK3 (100085612): tyrosine-protein kinase JAK3 [K11218; EC 2.7.10.2]
STAT3 (100087932): signal transducer and activator of transcription 3 isoform X2 [K04692]
LYN (100079507): tyrosine-protein kinase Lyn-like [K05854; EC 2.7.10.2]
SYK (114808729): tyrosine-protein kinase SYK isoform X1 [K05855; EC 2.7.10.2]
103167269: LOW QUALITY PROTEIN: tyrosine-protein kinase SYK-like [K05855; EC 2.7.10.2]
NEDD4 (100083335): neural precursor cell expressed, developmentally down-regulated 4, E3 ubiquitin protein ligase [K10591; EC 2.3.2.26]
RAC1 (100076220): ras-related C3 botulinum toxin substrate 1-like [K04392]
103166634: immunoglobulin heavy chain [K06856]
BTK (100080912): Bruton agammaglobulinemia tyrosine kinase [K07370; EC 2.7.10.2]
BLNK (100074213): B-cell linker protein-like [K07371]
PLCG2 (100076776): 1-phosphatidylinositol-4 [K05859; EC 3.1.4.11]
SKP2 (103166602): S-phase kinase-associated protein 2 isoform X1 [K03875]
CDKN1B (100090228): cyclin-dependent kinase inhibitor 1B [K06624]
CCND1 (100075081): G1/S-specific cyclin-D1-like [K04503]
CCND2 (100088940): G1/S-specific cyclin-D2-like [K10151]
CCND3 (100088334): G1/S-specific cyclin-D3 [K10152]
CDK6 (100091822): cyclin-dependent kinase 6-like [K02091; EC 2.7.11.22]
CCNA1 (100080719): cyclin-A1-like [K06627]
CCNA2 (100082357): cyclin-A2-like [K06627]
CCNE2 (100075784): cyclin E2 [K06626]
CCNE1 (100087197): G1/S-specific cyclin-E1 isoform X1 [K06626]
CDK2 (114814505): cyclin-dependent kinase 2 [K02206; EC 2.7.11.22]
RB1 (100083537): retinoblastoma 1 [K06618]
E2F1 (100087014): transcription factor E2F1 [K17454]
E2F2 (100085053): transcription factor E2F2-like [K09389]
E2F3 (100090475): transcription factor E2F3-like [K06620]

## Compounds on the reference map, across all species
Calcium cation; D-myo-Inositol 1,4,5-trisphosphate; Phosphatidylinositol-3,4,5-trisphosphate

This pathway is Epstein-Barr virus infection - Ornithorhynchus anatinus (platypus).
KEGG pathway oaa05169
Class: Human Diseases > Infectious disease: viral

Epstein-Barr virus (EBV) is a gamma-herpes virus that widely infects human populations predominantly at an early age but remains mostly asymptomatic. EBV has been linked to a wide spectrum of human malignancies, including nasopharyngeal carcinoma and other hematologic cancers, like Hodgkin's lymphoma, Burkitt's lymphoma (BL), B-cell immunoblastic lymphoma in HIV patients, and posttransplant-associated lymphoproliferative diseases.  EBV has the unique ability to establish life-long latent infection in primary human B lymphocytes. During latent infection, EBV expresses a small subset of genes, including 6 nuclear antigens (EBNA-1, -2, -3A, -3B, -3C, and -LP), 3 latent membrane proteins (LMP-1, -2A, and -2B), 2 small noncoding RNAs (EBER-1 and 2). On the basis of these latent gene expression, three different latency patterns associated with the types of cancers are recognized.

## Related pathways
Proteasome; MAPK signaling pathway; Calcium signaling pathway; NF-kappa B signaling pathway; Cell cycle; p53 signaling pathway; Apoptosis; Antigen processing and presentation; Toll-like receptor signaling pathway; RIG-I-like receptor signaling pathway; JAK-STAT signaling pathway; B cell receptor signaling pathway
